Pathway: Styrene degradation - Yoonia algicola
KEGG pathway yag00643
Organism: Yoonia algicola (Prokaryotes > Bacteria > Alphaproteobacteria > Yoonia)
Derived from the reference map by orthology, which does not show that the pathway is active here.
Only part of this genome's gene assignments is listed here.
Class: Metabolism > Xenobiotics biodegradation and metabolism

Reactions:
- Homogentisate => 4-Maleylacetoacetate. Homogentisate + Oxygen <=> 4-Maleylacetoacetate (R02519, EC 1.13.11.5). Catalysed by homogentisate 1,2-dioxygenase: hmgA (AABB28_16070).
- 4-Fumarylacetoacetate => Fumarate + Acetoacetate. Acetoacetate + Fumarate <=> 4-Fumarylacetoacetate + H2O (R01364, EC 3.7.1.2). Catalysed by fumarylacetoacetase: fahA (AABB28_16065).
- Acrylonitrile => Acrylamide. Acrylamide <=> Acrylonitrile + H2O (R05379, EC 4.2.1.84). Catalysed by nitrile hydratase subunit alpha: nthA (AABB28_06780).
- 3-Vinylcatechol => 2-Hydroxy-6-oxoocta-2,4,7-trienoate. 3-Vinylcatechol + Oxygen <=> 2-Hydroxy-6-oxoocta-2,4,7-trienoate (R05404, EC 1.13.11.2). Catalysed by catechol 2,3-dioxygenase: AABB28_11230.
- Phenylacetonitrile => 2-Phenylacetamide. Phenylacetonitrile + H2O <=> 2-Phenylacetamide (R07854, EC 4.2.1.84). Catalysed by nitrile hydratase subunit alpha: nthA.
